One subsystem of Psteckii (Penicillium-GEMs), a genome-scale metabolic model of Penicillium steckii: 4 reactions and 11 genes.
The model file names no subsystems; reactions are grouped by the subsystem or pathway that their identifiers have in BiGG, VMH, KEGG or MetaCyc, so a group may be only a fragment of its pathway.

reaction | equation | compartment | EC | gene rule | PMID
no name ENZRXN-24109 | H2O + (2E)-3-methyl-4,6-dioxohept-2-enedioate → pyruvate + H+ + citraconate | CCO-CYTOSOL | - | PENSP13T00000000131 or PENSP13T00000005548 or PENSP13T00000008971 | -
no name ENZRXN-24110 | NADH + oxygen + 3-hydroxy-4-methyl-benzoate + H+ → NAD+ + H2O + 4-methylgentisate | CCO-CYTOSOL | - | PENSP13T00000001622 or PENSP13T00000004099 or PENSP13T00000006274 or PENSP13T00000006280 or PENSP13T00000006440 or PENSP13T00000006657 or PENSP13T00000006887 or PENSP13T00000010326 | -
no name ENZRXN-24111 | H+ + NADH + oxygen + 3-hydroxy-5-methyl-benzoate → NAD+ + H2O + 3-methylgentisate | CCO-CYTOSOL | - | PENSP13T00000001622 or PENSP13T00000004099 or PENSP13T00000006274 or PENSP13T00000006280 or PENSP13T00000006440 or PENSP13T00000006657 or PENSP13T00000006887 or PENSP13T00000010326 | -
no name ENZRXN-24108 | H2O + (2E)-2-methyl-4,6-dioxohept-2-enedioate → H+ + pyruvate + citraconate | CCO-CYTOSOL | - | PENSP13T00000000131 or PENSP13T00000005548 or PENSP13T00000008971 | -

Genes: PENSP13T00000000131, PENSP13T00000005548, PENSP13T00000008971, PENSP13T00000001622, PENSP13T00000004099, PENSP13T00000006274, PENSP13T00000006280, PENSP13T00000006440, PENSP13T00000006657, PENSP13T00000006887, PENSP13T00000010326

Subsystem: 2,5-xylenol and 3,5-xylenol degradation